S-adenosyl-L-methionine biosynthesis in Dyella choica

Class: Amino-acid biosynthesis. Proteins placed by automatic annotation (unreviewed entries).

Sub-pathway: S-adenosyl-L-methionine from L-methionine
Step 1 of 1: methionine adenosyltransferase (EC 2.5.1.6). Genes: metK (EKH80_07895, A0A3S0PMW8)
  L-methionine + ATP + H2O = S-adenosyl-L-methionine + phosphate + diphosphate [RHEA:21080]
